AGORA2 Lachnospiraceae nov ERR2230050: Tryptophan metabolism
Organism: Lachnospiraceae nov ERR2230050
9 reactions and 9 genes.
Reactions are grouped by the subsystem they have in other AGORA2 strains.

reaction | equation | compartment | EC | gene rule | PMID
ACACT1r: Acetyl Coenzyme A C-Acetyltransferase | 2 Acetyl-CoA ⇌ Acetoacetyl-CoA + CoA | cytoplasm | 2.3.1.9 | ERR2230050.contigs.RAST.CDS.3259 or ERR2230050.contigs.RAST.CDS.741 or ERR2230050.contigs.RAST.CDS.3259 or ERR2230050.contigs.RAST.CDS.741 | -
ANS: anthranilate synthase | chorismate + L-glutamine → anthranilate + L-glutamate + H+ + Pyruvate | cytoplasm | 4.1.3.27 | ERR2230050.contigs.RAST.CDS.2803 and ERR2230050.contigs.RAST.CDS.2804 | -
ANPRT: anthranilate phosphoribosyltransferase | anthranilate + 5-Phospho-alpha-D-ribose 1-diphosphate → Diphosphate + N-(5-Phospho-D-ribosyl)anthranilate | cytoplasm | 2.4.2.18 | ERR2230050.contigs.RAST.CDS.2805 | -
PRAI: phosphoribosylanthranilate isomerase | N-(5-Phospho-D-ribosyl)anthranilate ⇌ 1-(2-Carboxyphenylamino)-1-deoxy-D-ribulose 5-phosphate | cytoplasm | 5.3.1.24 | ERR2230050.contigs.RAST.CDS.2807 | -
IGPS: indole-3-glycerol-phosphate synthase | 1-(2-Carboxyphenylamino)-1-deoxy-D-ribulose 5-phosphate + H+ → C-(3-Indolyl)-glycerol 3-phosphate + CO2 + H2O | cytoplasm | 4.1.1.48 | ERR2230050.contigs.RAST.CDS.2806 | -
TRPS1: tryptophan synthase (indoleglycerol phosphate) | C-(3-Indolyl)-glycerol 3-phosphate + L-serine → Glyceraldehyde 3-phosphate + H2O + L-tryptophan | cytoplasm | 4.2.1.20 | ERR2230050.contigs.RAST.CDS.2809 and ERR2230050.contigs.RAST.CDS.2808 | -
TRPS3r: (1S,2R)-1-C-(indol-3-yl)glycerol 3-phosphate | C-(3-Indolyl)-glycerol 3-phosphate ⇌ Glyceraldehyde 3-phosphate + Indole | cytoplasm | 4.2.1.20 | ERR2230050.contigs.RAST.CDS.2809 and ERR2230050.contigs.RAST.CDS.2808 | -
TRPS2: tryptophan synthase (indole) | Indole + L-serine → H2O + L-tryptophan | cytoplasm | 4.2.1.122, 4.2.1.20 | ERR2230050.contigs.RAST.CDS.2809 and ERR2230050.contigs.RAST.CDS.2808 | -
ANS2: anthranilate synthase 2 | chorismate + Ammonium → anthranilate + H2O + H+ + Pyruvate | cytoplasm | 4.1.3.27 | ERR2230050.contigs.RAST.CDS.2803 and ERR2230050.contigs.RAST.CDS.2804 | -